Pathway: Mismatch repair - Geomonas diazotrophica
KEGG pathway gnt03430
Organism: Geomonas diazotrophica (Prokaryotes > Bacteria > Thermodesulfobacteriota > Geomonas)
Derived from the reference map by orthology, which does not show that the pathway is active here.
Class: Genetic Information Processing > Replication and repair

DNA mismatch repair (MMR) is a highly conserved biological pathway that plays a key role in maintaining genomic stability. MMR corrects DNA mismatches generated during DNA replication, thereby preventing mutations from becoming permanent in dividing cells. MMR also suppresses homologous recombination and was recently shown to play a role in DNA damage signaling. Defects in MMR are associated with genome-wide instability, predisposition to certain types of cancer including HNPCC, resistance to certain chemotherapeutic agents, and abnormalities in meiosis and sterility in mammalian systems. The Escherichia coli MMR pathway has been extensively studied and is well characterized. In E. coli, the mismatch-activated MutS-MutL-ATP complex licenses MutH to incise the nearest unmethylated GATC sequence. UvrD and an exonuclease generate a gap. This gap is filled by pol III and DNA ligase. The GATC sites are then methylated by Dam. Several human MMR proteins have been identified based on their homology to E. coli MMR proteins. These include human homologs of MutS and MutL. Although E. coli MutS and MutL proteins are homodimers, human MutS and MutL homologs are heterodimers. The role of hemimethylated dGATC sites as a signal for strand discrimination is not conserved from E. coli to human. Human MMR is presumed to be nick-directed in vivo, and is thought to discriminate daughter and template strands using a strand-specific nick.

Genes
* mutS (KP003_11145): DNA mismatch repair protein MutS [K03555]
* KP003_06175: endonuclease MutS2 [K07456]
* mutL (KP003_15225): DNA mismatch repair endonuclease MutL [K03572]
* KP003_02825: ATP-dependent helicase [K03657; EC 5.6.2.4]
* KP003_20825: UvrD-helicase domain-containing protein [K03657; EC 5.6.2.4]
* xseA (KP003_02840): exodeoxyribonuclease VII large subunit [K03601; EC 3.1.11.6]
* xseA (KP003_13315): exodeoxyribonuclease VII large subunit [K03601; EC 3.1.11.6]
* xseB (KP003_02845): exodeoxyribonuclease VII small subunit [K03602; EC 3.1.11.6]
* KP003_13310: exodeoxyribonuclease VII small subunit [K03602; EC 3.1.11.6]
* recJ (KP003_08120): single-stranded-DNA-specific exonuclease RecJ [K07462; EC 3.1.-.-]
* KP003_19125: single-stranded DNA-binding protein [K03111]
* KP003_01360: DNA polymerase III subunit alpha [K02337; EC 2.7.7.7]
* dnaE (KP003_04875): DNA polymerase III subunit alpha [K02337; EC 2.7.7.7]
* dnaN (KP003_19600): DNA polymerase III subunit beta [K02338; EC 2.7.7.7]
* dnaX (KP003_20525): DNA polymerase III subunit gamma/tau [K02343; EC 2.7.7.7]
* holA (KP003_02680): DNA polymerase III subunit delta [K02340; EC 2.7.7.7]
* holB (KP003_04250): DNA polymerase III subunit delta' [K02341; EC 2.7.7.7]
* KP003_08520: DNA polymerase III subunit epsilon [K02342; EC 2.7.7.7]
* KP003_02900: hypothetical protein [K01972; EC 6.5.1.2]
* ligA (KP003_12915): NAD-dependent DNA ligase LigA [K01972; EC 6.5.1.2]
